Pathway: Sulfur relay system - Pradoshia sp. D12
KEGG pathway prd04122
Organism: Pradoshia sp. D12 (Prokaryotes > Bacteria > Bacilli > Pradoshia)
Derived from the reference map by orthology, which does not show that the pathway is active here.
Class: Genetic Information Processing > Folding, sorting and degradation

Interactions and regulation (reference wiring, genes placed by orthology):
- Key: -> activation, -| inhibition, => induced expression, =| repressed expression, --- binding, -+- dissociation, ..> indirect effect, -/- lost interaction, ... state change.
- F7984_14170 [iscS]/F7984_15335 [iscS] -> F7984_09660 [TST]/F7984_11185 [TST]
- F7984_14170 [iscS]/F7984_15335 [iscS] -> F7984_11030 [tusA]
- moaD --- F7984_11750 [moeB]
- moaD -> F7984_11735 [MOCS2B]
- F7984_14170 [iscS]/F7984_15335 [iscS] -> F7984_11750 [moeB]
- F7984_14170 [iscS]/F7984_15335 [iscS] -> thiI

Genes:
- F7984_14170: cysteine desulfurase [K04487; EC 2.8.1.7]
- F7984_15335: cysteine desulfurase [K04487; EC 2.8.1.7]
- F7984_09660: sulfurtransferase [K01011; EC 2.8.1.1, 2.8.1.2]
- F7984_11185: sulfurtransferase [K01011; EC 2.8.1.1, 2.8.1.2]
- F7984_11030: sulfurtransferase TusA family protein [K04085; EC 2.8.1.-]
- mnmA (F7984_14165): tRNA 2-thiouridine(34) synthase MnmA [K00566; EC 2.8.1.13]
- F7984_11735: molybdenum cofactor biosynthesis protein MoaE [K03635; EC 2.8.1.12]
- moaA (F7984_11725): GTP 3',8-cyclase MoaA [K03639; EC 4.1.99.22]
- moaD (F7984_11730): molybdopterin converting factor subunit 1 [K03636]
- F7984_11750: thiazole biosynthesis adenylyltransferase ThiF [K21029; EC 2.7.7.80]
- moaC (F7984_11745): cyclic pyranopterin monophosphate synthase MoaC [K03637; EC 4.6.1.17]
- F7984_11755: molybdenum cofactor biosynthesis protein MoaB [K03638; EC 2.7.7.75]
- thiI (F7984_15330): tRNA 4-thiouridine(8) synthase ThiI [K03151; EC 2.8.1.4]
